Organism: Desulfatibacillum aliphaticivorans AK-1, genome GCF_000021905.1 (Thermodesulfobacteriota); 2 of 9 orthologous groups of one pathway present.

- UbiA, 4-hydroxybenzoate polyprenyltransferase (COG0382; EC 2.5.1.39): DALK_RS07325 (WP_050782913.1, 321 aa), DALK_RS26330 (WP_081436106.1, 323 aa), DALK_RS27920 (WP_015946951.1, 289 aa), DALK_RS29140 (WP_015948452.1, 576 aa)
  an all-trans-polyprenyl diphosphate + 4-hydroxybenzoate = a 4-hydroxy-3-(all-trans-polyprenyl)benzoate + diphosphate
- UbiG, 2-polyprenyl-6-hydroxyphenol methylase (COG2227; EC 2.1.1.222): DALK_RS08595 (WP_012610794.1, 354 aa), DALK_RS15995 (WP_015947849.1, 204 aa), DALK_RS19040 (WP_015948428.1, 279 aa), DALK_RS24440 (WP_168161236.1, 246 aa)
  a 3-(all-trans-polyprenyl)benzene-1,2-diol + S-adenosyl-L-methionine = a 2-methoxy-6-(all-trans-polyprenyl)phenol + S-adenosyl-L-homocysteine + H(+)
Not found in this genome: UbiC (COG3161), UbiD (COG0043), UbiX (COG0163), UbiH (COG0654), AarF (COG0661), COQ7 (COG2941), COQ4 (COG5031)

Pathway or system: Ubiquinone biosynthesis.
